# RNA processing > mRNA silencing > miRNA pathway > miRNA biogenesis > DCL1-HYL1 miRNA biogenesis complex > endoribonuclease component DCL1

Organism: Beta vulgaris subsp. vulgaris
Source: MapMan bin assignment (MapMan store resource 534)

Genes assigned to this bin (1):
- bv1_001910_imjw

Identifier: 16.5.2.1.1.1
Parent bin: RNA processing > mRNA silencing > miRNA pathway > miRNA biogenesis > DCL1-HYL1 miRNA biogenesis complex
